Homologous recombination - Monopterus albus (swamp eel)
KEGG pathway malb03440
Organism: Monopterus albus (swamp eel) (Eukaryotes > Animals > Fishes > other Teleostei)
Derived from the reference map by orthology, which does not show that the pathway is active here.
Class: Genetic Information Processing > Replication and repair

Interactions and regulation (reference wiring, genes placed by orthology):
  Key: -> activation, -| inhibition, => induced expression, =| repressed expression, --- binding, -+- dissociation, ..> indirect effect, -/- lost interaction, ... state change.
  atm phosphorylates brca1
  brca1 --- brip1; bard1; 109974678 [RBBP8]; palb2; abraxas1
  brca1 is linked to brca2 (relation type not given)
  109974678 [RBBP8] --- mre11a
  brip1 --- topbp1
  palb2 --- brca2
  rad50 --- mre11a; 109974678 [RBBP8]
  rad50 is linked to nbn (relation type not given)
  babam1 --- brcc3; abraxas1
  babam1 is linked to uimc1 (relation type not given)
  sycp3 -| brca2

Genes:
  pnpt1 (109961188): polyribonucleotide nucleotidyltransferase 1, mitochondrial [K00962; EC 2.7.7.8]
  109961890: LOW QUALITY PROTEIN: polyribonucleotide nucleotidyltransferase 1, mitochondrial-like [K00962; EC 2.7.7.8]
  cdk1 (109964351): cyclin-dependent kinase 1 isoform X1 [K02087; EC 2.7.11.22, 2.7.11.23]
  cdk2 (109956212): cyclin-dependent kinase 2 [K02206; EC 2.7.11.22]
  mcm5 (109973483): DNA replication licensing factor MCM5 [K02209; EC 5.6.2.3]
  mcm7 (109974536): DNA replication licensing factor MCM7 isoform X1 [K02210; EC 5.6.2.3]
  mcm4 (109957794): DNA replication licensing factor MCM4 [K02212; EC 5.6.2.3]
  chek1 (109959175): serine/threonine-protein kinase Chk1 isoform X1 [K02216; EC 2.7.11.1]
  pold1 (109958830): LOW QUALITY PROTEIN: DNA polymerase delta catalytic subunit [K02327; EC 2.7.7.7]
  pold2 (109954798): DNA polymerase delta subunit 2 [K02328]
  mcm2 (109952616): DNA replication licensing factor MCM2 [K02540; EC 5.6.2.3]
  mcm3 (109969834): DNA replication licensing factor MCM3 [K02541; EC 5.6.2.3]
  mcm6 (109974092): DNA replication licensing factor MCM6 [K02542; EC 5.6.2.3]
  rad1 (109960640): cell cycle checkpoint protein RAD1 [K02830; EC 3.1.11.2]
  ssbp1 (109964982): single-stranded DNA-binding protein, mitochondrial [K03111]
  top3a (109952652): DNA topoisomerase 3-alpha isoform X1 [K03165; EC 5.6.2.1]
  top3b (109959739): DNA topoisomerase 3-beta-1 isoform X1 [K03165; EC 5.6.2.1]
  pold3 (109974501): DNA polymerase delta subunit 3 isoform X1 [K03504]
  pold4 (109975012): DNA polymerase delta subunit 4 [K03505]
  tp53 (109951400): cellular tumor antigen p53 [K04451]
  rad51 (109966564): DNA repair protein RAD51 homolog 1 [K04482]
  atm (109960285): serine-protein kinase ATM [K04728; EC 2.7.11.1]
  atr (109969614): serine/threonine-protein kinase ATR isoform X1 [K06640; EC 2.7.11.1]
  chek2 (109957388): serine/threonine-protein kinase Chk2-like isoform X1 [K06641; EC 2.7.11.1]
  rad17 (109959704): cell cycle checkpoint protein [K06662]
  rpa1 (109968543): replication factor A1 [K07466]
  109970508: replication factor A1 [K07466]
  mlh1 (109958984): DNA mismatch repair protein MLH1 [K08734]
  msh6 (109961974): DNA mismatch repair protein MSH6 [K08737]
  brca2 (109967492): LOW QUALITY PROTEIN: breast cancer type 2 susceptibility protein [K08775]
  mus81 (109974199): crossover junction endonuclease MUS81 [K08991; EC 3.1.22.-]
  slx4 (109972269): structure-specific endonuclease subunit SLX4 (BTB/POZ domain-containing protein 12) [K10484]
  ube2nb (109959903): ubiquitin-conjugating enzyme E2 N-like isoform X1 [K10580; EC 2.3.2.23]
  ube2na (109970765): ubiquitin-conjugating enzyme E2 N isoform X1 [K10580; EC 2.3.2.23]
  herc2 (109965781): E3 ubiquitin-protein ligase HERC2 [K10595; EC 2.3.2.26]
  brca1 (109963046): breast cancer type 1 susceptibility protein [K10605; EC 2.3.2.27]
  rad18 (109964516): E3 ubiquitin-protein ligase RAD18 isoform X1 [K10627; EC 2.3.2.27]
  rnf8 (109962383): LOW QUALITY PROTEIN: E3 ubiquitin-protein ligase RNF8 [K10667; EC 2.3.2.27]
  bard1 (109964414): BRCA1-associated RING domain protein 1 [K10683]
  topbp1 (109970125): topoisomerase (DNA) II binding protein 1 [K10728]
  recql4 (109958635): ATP-dependent DNA helicase Q4 [K10730; EC 5.6.2.4]
  rpa2 (109954722): replication factor A2 [K10739]
  109963691: replication factor A2 [K10739]
  rpa3 (109972505): replication factor A3 [K10740]
  dna2 (109954474): DNA replication ATP-dependent helicase/nuclease DNA2 isoform X1 [K10742; EC 5.6.2.3, 3.1.-.-]
  exo1 (109960045): exonuclease 1 [K10746; EC 3.1.-.-]
  lig1 (109974500): DNA ligase 1 [K10747; EC 6.5.1.1, 6.5.1.6, 6.5.1.7]
  mre11a (109960241): double-strand break repair protein MRE11 [K10865]
  rad50 (109960027): DNA repair protein RAD50 [K10866; EC 3.6.-.-]
  nbn (109964127): nibrin [K10867]
  rad51c (109967900): RAD51-like protein 2 [K10870]
  rad51d (109959343): RAD51-like protein 3 [K10871]
  rad52 (109966853): DNA repair and recombination protein RAD52 [K10873]
  rad54l (109972196): DNA repair and recombination protein RAD54 and RAD54-like protein [K10875; EC 5.6.2.-]
  rad54b (109964121): DNA repair and recombination protein RAD54B [K10877; EC 5.6.2.-]
  xrcc2 (109974980): DNA-repair protein XRCC2 [K10879]
  xrcc3 (109974442): DNA-repair protein XRCC3 [K10880]
  fancm (109955122): fanconi anemia group M protein [K10896]
  palb2 (109973304): partner and localizer of BRCA2 [K10897]
  blm (109966436): Bloom syndrome protein isoform X1 [K10901; EC 5.6.2.4]
  recql5 (109958873): ATP-dependent DNA helicase Q5 [K10902; EC 5.6.2.4]
  hus1 (109974956): HUS1 checkpoint protein [K10903]
  atrip (109966381): ATR interacting protein [K10905]
  rmi1 (109961507): RecQ-mediated genome instability protein 1 [K10990]
  rad9a (109957797): cell cycle checkpoint control protein RAD9A [K10994; EC 3.1.11.2]
  rtel1 (109975071): regulator of telomere elongation helicase 1 [K11136; EC 5.6.2.3]
  109951325: histone H2A.V-like [K11251]
  109952314: histone H2A-like [K11251]
  109953483: histone H2A-like [K11251]
  109953543: histone H2A-like [K11251]
  109957174: histone H2A.Z [K11251]
  h2ax (109959522): histone H2AX [K11251]
  macroh2a2 (109964346): core histone macro-H2A.2 isoform X1 [K11251]
  macroh2a1 (109966794): core histone macro-H2A.1 isoform X1 [K11251]
  h2ax1 (109972027): histone H2A-like [K11251]
  109974348: histone H2A, sperm-like [K11251]
  109974998: histone H2A [K11251]
  pds5a (109961383): sister chromatid cohesion protein PDS5 homolog A [K11267]
  pds5b (109971888): sister chromatid cohesion protein PDS5 homolog B [K11267]
  109953544: LOW QUALITY PROTEIN: histone H1-like [K11275]
  109956575: protamine-like protein [K11275]
  h1-0 (109963617): histone H1.0-B [K11275]
  109967722: LOW QUALITY PROTEIN: histone H1-like [K11275]
  brcc3 (109960707): lys-63-specific deubiquitinase BRCC36 [K11864; EC 3.4.19.-]
  pif1 (109969334): ATP-dependent DNA helicase PIF1 [K15255; EC 5.6.2.3]
  gen1 (109954456): holliday junction resolvase GEN1/YEN1 [K15338; EC 3.1.-.-]
  brip1 (109969729): Fanconi anemia group J protein [K15362; EC 5.6.2.3]
  rmi2 (109965963): RecQ-mediated genome instability protein 2 [K15365]
  pias4a (109974174): LOW QUALITY PROTEIN: E3 SUMO-protein ligase PIAS4 [K16065; EC 2.3.2.27]
  sycp3 (109969077): synaptonemal complex protein 3 [K19528]
  109974678: DNA endonuclease RBBP8 [K20773; EC 3.1.-.-]
  abraxas1 (109952559): BRCA1-A complex subunit Abraxas [K20774]
  uimc1 (109968704): BRCA1-A complex subunit RAP80 [K20775]
  babam1 (109961769): BRISC and BRCA1-A complex member 1 [K20776]
  rnf168 (109972731): E3 ubiquitin-protein ligase RNF168 [K20779; EC 2.3.2.31]
  mdc1 (109966184): mediator of DNA damage checkpoint protein 1 [K20780]
  tp53bp1 (109954569): tumor suppressor p53-binding protein 1 [K20915]
  nsmce2 (109958279): E3 SUMO-protein ligase NSE2 [K22756; EC 2.3.2.-]
  fignl1 (109962736): fidgetin-like protein 1 [K22766; EC 5.6.2.-]
  smc5 (109971662): structural maintenance of chromosomes protein 5 [K22803]
  spidr (109957640): DNA repair-scaffolding protein [K22806]
  nsmce1 (109970712): non-structural maintenance of chromosomes element 1 homolog [K22817; EC 2.3.2.27]
  ndnl2 (109965244): non-structural maintenance of chromosomes element 3 [K22823]
  nsmce4a (109958502): non-structural maintenance of chromosomes element 4 [K22825]
  zswim7 (109960461): zinc finger SWIM domain-containing protein 7 [K25770]
